# C5-Branched dibasic acid metabolism - Selenomonas sp. oral taxon 920
KEGG pathway selt00660
Organism: Selenomonas sp. oral taxon 920 (Prokaryotes > Bacteria > other Bacillota > Selenomonas)
The steps and any description are KEGG's general ones. This genome's genes are matched to them by orthology.
Class: Metabolism > Carbohydrate metabolism

## Isoleucine biosynthesis, pyruvate => 2-oxobutanoate (module M00535, partly present)
1) Pyruvate => (R)-2-Methylmalate. Reaction R07399. No gene is listed for this step.
2) (R)-2-Methylmalate <=> 2-Methylmaleate. (R)-2-Methylmalate <=> 2-Methylmaleate + H2O (R03896, EC 4.2.1.35). Catalysed by 3-isopropylmalate/(R)-2-methylmalate dehydratase large subunit: BCS37_09305; 3-isopropylmalate/(R)-2-methylmalate dehydratase small subunit: leuD (BCS37_09300).
3) 2-Methylmaleate <=> D-erythro-3-Methylmalate. 2-Methylmaleate + H2O <=> D-erythro-3-Methylmalate (R03898, EC 4.2.1.35). Catalysed by 3-isopropylmalate/(R)-2-methylmalate dehydratase large subunit: BCS37_09305; 3-isopropylmalate/(R)-2-methylmalate dehydratase small subunit: leuD.
4) D-erythro-3-Methylmalate <=> 2-Oxobutanoate. 2-Oxobutanoate + CO2 + NADH + H+ <=> D-erythro-3-Methylmalate + NAD+ (R00994, EC 1.1.1.85). Catalysed by 3-isopropylmalate dehydrogenase: BCS37_09295.

## Further reactions
- Pyruvate => (S)-2-Acetolactate. (S)-2-Acetolactate + CO2 <=> 2 Pyruvate (R00226, EC 2.2.1.6). Catalysed by acetolactate synthase I/II/III large subunit: BCS37_01965, BCS37_08345, BCS37_10040; acetolactate synthase I/III small subunit: BCS37_08340, BCS37_09315.
- Itaconate <=> Itaconyl-CoA. ATP + Itaconate + CoA <=> ADP + Orthophosphate + Itaconyl-CoA (R02404, EC 6.2.1.5). Catalysed by succinyl-CoA synthetase alpha subunit: BCS37_01005; succinyl-CoA synthetase beta subunit: BCS37_01010.
